One subsystem of KBase model GCF_001511815.1, a genome-scale metabolic model of Streptomyces reticuli: 4 reactions and 4 genes.
The model file names no subsystems; reactions are grouped by the subsystem or pathway that their identifiers have in BiGG, VMH, KEGG or MetaCyc, so a group may be only a fragment of its pathway.

1. rxn02885, EC 5.3.2.M1, 5.3.3.-
   2-Hydroxyhepta-2,4-dienedioate => 2-Oxohept-3-enedioate  (cytosol)
   Genes: TUE45_RS17140
   KEGG R04134

2. 5-Carboxymethyl-2-hydroxymuconate delta2,delta4-2-oxo,delta3-isomerase, EC 5.3.3.10
   5-Carboxymethyl-2-hydroxymuconate <=> 5-Carboxy-2-oxohept-3-enedioate  (cytosol)
   Genes: TUE45_RS29835
   KEGG R04379

3. L-tyrosine carboxy-lyase (tyramine-forming), EC 4.1.1.25, 4.1.1.28
   H+ + L-Tyrosine => CO2 + Tyramine  (cytosol)
   Genes: TUE45_RS01960
   KEGG R00736

4. Tyramine:oxygen oxidoreductase(deaminating)(flavin-containing), EC 1.4.3.21, 1.4.3.4, 1.4.3.6
   H2O + O2 + Tyramine => NH3 + H2O2 + 4-Hydroxyphenylacetaldehyde  (cytosol)
   Genes: TUE45_RS33050
   KEGG R02382

Subsystem: Tyrosine metabolism